A KEGG organism pathway
Organism: Rhizobium gallicum bv. gallicum (Prokaryotes > Bacteria > Alphaproteobacteria > Rhizobium)
The steps and any description are KEGG's general ones. This genome's genes are matched to them by orthology.

Reactions:
Homogentisate => 4-Maleylacetoacetate. Homogentisate + Oxygen <=> 4-Maleylacetoacetate (R02519, EC 1.13.11.5). Catalysed by homogentisate 1,2-dioxygenase: hmgA (RGR602_PC00750).
4-Maleylacetoacetate <=> 4-Fumarylacetoacetate (R03181, EC 5.2.1.2). Catalysed by maleylacetoacetate isomerase: maiA (RGR602_PC00748).
4-Fumarylacetoacetate => Fumarate + Acetoacetate. Acetoacetate + Fumarate <=> 4-Fumarylacetoacetate + H2O (R01364, EC 3.7.1.2). Catalysed by fumarylacetoacetate (FAA) hydrolase: RGR602_PC00749.
Lactoyl-CoA => (S)-Lactate. Lactoyl-CoA + Acetate <=> (S)-Lactate + Acetyl-CoA (R05508, EC 2.8.3.1). Catalysed by propionate CoA-transferase: RGR602_CH02579.
Acrylonitrile => Acrylamide. Acrylamide <=> Acrylonitrile + H2O (R05379, EC 4.2.1.84). Catalysed by nitrile hydratase subunit alpha: nthA (RGR602_CH02433); nitrile hydratase subunit beta: nthB (RGR602_CH02432).
Acrylamide => Acrylic acid. Acrylic acid + Ammonia <=> Acrylamide + H2O (R05551, EC 3.5.1.4). Catalysed by amidase: RGR602_PC02019.
3-Vinylcatechol => 2-Hydroxy-6-oxoocta-2,4,7-trienoate. 3-Vinylcatechol + Oxygen <=> 2-Hydroxy-6-oxoocta-2,4,7-trienoate (R05404, EC 1.13.11.2). Catalysed by catechol 2,3-dioxygenase: RGR602_CH01156.
Phenylacetonitrile => 2-Phenylacetamide. Phenylacetonitrile + H2O <=> 2-Phenylacetamide (R07854, EC 4.2.1.84). Catalysed by nitrile hydratase subunit alpha: nthA; nitrile hydratase subunit beta: nthB.
2-Phenylacetamide => Phenylacetic acid. 2-Phenylacetamide + H2O <=> Phenylacetic acid + Ammonia (R02540, EC 3.5.1.4). Catalysed by amidase: RGR602_PC02019.

The pathway described above: Styrene degradation - Rhizobium gallicum bv. gallicum
KEGG pathway rga00643
Class: Metabolism > Xenobiotics biodegradation and metabolism
